2740518.4 (emmamglass/ProbioticsAndWomensHealth): Ubiquinone and other terpenoid-quinone biosynthesis
Organism: Pseudomonas faucium
24 reactions and 44 genes.
The model file names no subsystems; reactions are grouped by the subsystem or pathway that their identifiers have in BiGG, VMH, KEGG or MetaCyc, so a group may be only a fragment of its pathway.
Gene identifiers with a prefix, such as dfl:DFE_3095, appear to be sequence matches in KEGG and can belong to other species.

1. S-Adenosyl-L-Methione:Demethylmenaquinone Methyltransferase (rxn06831_c), EC 2.1.1.163
   2dmmq7 + S-Adenosyl-L-methionine <-> S-Adenosyl-homocysteine + H+ + mql7  (cytosol)
   Genes: dfl:DFE_3095 or psv:PVLB_02130 or haer:DU502_05910 or plh:VT85_06250

2. R08774 (rxn15783_c), EC 2.1.1.201
   2-Polyprenyl-6-methoxy-1,4-benzoquinone + S-Adenosyl-L-methionine <-> 2-Polyprenyl-3-methyl-6-methoxy-1,4-benzoquinone + S-Adenosyl-homocysteine + H+  (cytosol)
   Genes: dfl:DFE_3095 or psv:PVLB_02130 or haer:DU502_05910 or plh:VT85_06250

3. S-adenosyl-L-methione:demethylmenaquinol methyltransferase (rxn16584_c), EC 2.1.1.163
   Demethylmenaquinol + S-Adenosyl-L-methionine <-> S-Adenosyl-homocysteine + H+ + Menaquinol  (cytosol)
   Genes: dfl:DFE_3095 or psv:PVLB_02130 or haer:DU502_05910 or plh:VT85_06250

4. R05614 (rxn32357_c), EC 2.1.1.64
   2-Octaprenyl-3-methyl-5-hydroxy-6-methoxy-1,4-benzoquinone + S-Adenosyl-L-methionine <-> Ubiquinone-8 + S-Adenosyl-homocysteine + 3 H+  (cytosol)
   Genes: ppw:PputW619_2371 or oni:Osc7112_3483 or ppw:PputW619_1372 or pleo:OHA_1_02522 or dti:Desti_4723 or ipa:Isop_0983 or cfon:HZU75_01175 or ebt:EBL_c13050 or sphg:AZE99_14910

5. S-Adenosyl-L-Methionine:3-(All-Trans-Octaprenyl)Benzene-1,2-Diol 2-O-Methyltransferase (rxn03395_c), EC 2.1.1.222
   2-Octaprenyl-6-hydroxyphenol + S-Adenosyl-L-methionine <-> 2-Octaprenyl-6-methoxyphenol + S-Adenosyl-homocysteine + H+  (cytosol)
   Genes: ppw:PputW619_2371 or oni:Osc7112_3483 or ppw:PputW619_1372 or pleo:OHA_1_02522 or dti:Desti_4723 or ipa:Isop_0983 or cfon:HZU75_01175 or ebt:EBL_c13050 or sphg:AZE99_14910

6. S-Adenosyl-L-Methionine:3-Polyprenylcatechol 1-O-Methyltransferase; (rxn33220_c), EC 2.1.1.-, 2.1.1.222
   3-Polyprenylcatechol + S-Adenosyl-L-methionine <-> 2-Polyprenyl-6-methoxyphenol + S-Adenosyl-homocysteine + H+  (cytosol)
   Genes: ppw:PputW619_2371 or oni:Osc7112_3483 or ppw:PputW619_1372 or pleo:OHA_1_02522 or dti:Desti_4723 or ipa:Isop_0983 or cfon:HZU75_01175 or ebt:EBL_c13050 or sphg:AZE99_14910

7. R08781 (rxn15785_c), EC 2.1.1.114, 2.1.1.64
   2-Polyprenyl-3-methyl-5-hydroxy-6-methoxy-1,4-benzoquinone + S-Adenosyl-L-methionine <-> Q + S-Adenosyl-homocysteine  (cytosol)
   Genes: ppw:PputW619_2371 or oni:Osc7112_3483 or ppw:PputW619_1372 or pleo:OHA_1_02522 or dti:Desti_4723 or ipa:Isop_0983 or cfon:HZU75_01175 or ebt:EBL_c13050 or sphg:AZE99_14910

8. R08773 (rxn15782_c), EC 1.14.13.-
   O2 + 2-Polyprenyl-6-methoxyphenol <-> 2-Polyprenyl-6-methoxy-1,4-benzoquinone + H2O  (cytosol)
   Genes: ppw:PputW619_5024

9. Nadh:Menaquinone Oxidoreductase (rxn11156_c), EC 1.6.5.2
   NADH + H+ + mql7 <-> NAD + Menaquinol  (cytosol)
   Genes: ppg:PputGB1_2187 or ppun:PP4_41230 or dgi:Desgi_2643 or ppw:PputW619_3074 or esj:SJ05684_b55300 or nfl:COO91_09406 or dat:HRM2_16600 or salu:DC74_7706

10. R08775 (rxn15784_c), EC 1.14.13.-
   NADPH + O2 + 2-Polyprenyl-3-methyl-6-methoxy-1,4-benzoquinone <-> 2-Polyprenyl-3-methyl-5-hydroxy-6-methoxy-1,4-benzoquinone + H2O + NADP  (cytosol)
   Genes: psv:PVLB_23070

11. rxn03397_c, EC 2.1.1.201
   2-Octaprenyl-6-methoxy-1,4-benzoquinone + S-Adenosyl-L-methionine -> 2-Octaprenyl-3-methyl-6-methoxy-1,4-benzoquinone + S-Adenosyl-homocysteine + H+  (cytosol)
   Genes: dfl:DFE_3095 or psv:PVLB_02130 or haer:DU502_05910 or plh:VT85_06250

12. rxn04674 (rxn04674_c), EC 2.1.1.163
   Demethylphylloquinone + S-Adenosyl-L-methionine -> Vitamin K1 + S-Adenosyl-homocysteine + H+  (cytosol)
   Genes: dfl:DFE_3095 or psv:PVLB_02130 or haer:DU502_05910 or plh:VT85_06250

13. 4-Hydroxybenzoyl-CoA hydrolase (rxn00965_c), EC 3.1.2.23
   4-Hydroxybenzoyl-CoA + H2O -> 4-Hydroxybenzoate + CoA + H+  (cytosol)
   Genes: ppw:PputW619_3997 or pkr:AYO71_23985 or baco:OXB_0833

14. All-Trans-Octaprenyl-Diphosphate:4-Hydroxybenzoate 3-Octaprenyltransferase (rxn03893_c), EC 2.5.1.-, 2.5.1.39
   4-Hydroxybenzoate + Farnesylfarnesylgeraniol -> 3-Octaprenyl-4-hydroxybenzoate + PPi + H+  (cytosol)
   Genes: ppw:PputW619_0156

15. Polyisopentenylpyrolinate:4-hydroxybenzoate nonaprenyltransferase (rxn11643_c), EC 2.5.1.-, 2.5.1.39
   Polyprenyl diphosphate + 4-Hydroxybenzoate <-> PPi + H+ + 4-Hydroxy-3-polyprenylbenzoate  (cytosol)
   Genes: ppw:PputW619_0156

16. 4-hydroxy-3-polyprenylbenzoate carboxy-lyase (rxn33766_c), EC 4.1.1.-
   2-Polyprenylphenol + CO2 <-> 4-Hydroxy-3-polyprenylbenzoate + H+  (cytosol)
   Genes: ppw:PputW619_5036 or psv:PVLB_22375

17. chorismate pyruvate-lyase (4-hydroxybenzoate-forming) (rxn00966_c), EC 4.1.3.40
   Chorismate -> Pyruvate + 4-Hydroxybenzoate  (cytosol)
   Genes: ppu:PP_5317

18. Tyrosine Transaminase (rxn37937_c), EC 2.6.1.1, 2.6.1.5, 2.6.1.57
   L-Tyrosine + 2-Oxoglutarate <-> L-Glutamate + p-hydroxyphenylpyruvate  (cytosol)
   Genes: ppuh:B479_15335 or tro:trd_A0452 or ppw:PputW619_4248 or pput:L483_07160

19. 4-Hydroxyphenylpyruvate-Dioxygenase-Rxn.E (rxn37995_c), EC 1.13.11.27
   p-hydroxyphenylpyruvate + O2 -> Homogentisate + CO2  (cytosol)
   Genes: ppw:PputW619_2225 or sulz:C1J03_16905 or ppw:PputW619_2440 or aab:A4R43_06645

20. RXN-2562 (rxn23800_c), EC 2.1.1.95
   delta-Tocopherol + S-Adenosyl-L-methionine -> beta-Tocopherol + S-Adenosyl-homocysteine + H+  (cytosol)
   Genes: gmr:GmarT_17950 or let:O77CONTIG1_00395 or stan:STA3757_20890

21. S-adenosyl-L-methionine:gamma-tocopherol 5-O-methyltransferase (rxn27334_c), EC 2.1.1.95
   gamma-Tocopherol + S-Adenosyl-L-methionine -> Vitamin E + S-Adenosyl-homocysteine + H+  (cytosol)
   Genes: gmr:GmarT_17950 or let:O77CONTIG1_00395 or stan:STA3757_20890

22. 5-Enolpyruvoyl-6-Hydroxy-2-Succinylcyclohex-3-Ene-1-Carboxylate Pyruvate-Lyase [(1R,6R)-6-Hydroxy-2-Succinylcyclohexa-2,4-Diene-1-Carboxylate-Forming] (rxn25492_c), EC 4.2.99.20
   2-Succinyl-5-enolpyruvyl-6-hydroxy-3-cyclohexene-1-carboxylate -> SHCHC + Pyruvate  (cytosol)
   Genes: bmyc:DJ92_1939 or sti:Sthe_3023

23. rxn03394 (rxn03394_c), EC 1.14.13.-
   2-Octaprenylphenol + NADPH + O2 + H+ -> 2-Octaprenyl-6-hydroxyphenol + H2O + NADP  (cytosol)
   Genes: ppuh:B479_25520

24. 2-polyprenylphenol,NADPH:oxygen oxidoreductase (6-hydroxylating) (rxn32466_c)
   NADPH + O2 + H+ + 2-Polyprenylphenol <-> H2O + NADP + 3-Polyprenylcatechol  (cytosol)
   Genes: ppuh:B479_25520

Genes: ppw:PputW619_2225, sulz:C1J03_16905, ppw:PputW619_2440, aab:A4R43_06645, dfl:DFE_3095, psv:PVLB_02130, haer:DU502_05910, plh:VT85_06250, ppw:PputW619_2371, oni:Osc7112_3483, ppw:PputW619_1372, pleo:OHA_1_02522, dti:Desti_4723, ipa:Isop_0983, cfon:HZU75_01175, ebt:EBL_c13050, sphg:AZE99_14910, ppw:PputW619_3997, pkr:AYO71_23985, baco:OXB_0833, ppg:PputGB1_2187, ppun:PP4_41230, dgi:Desgi_2643, ppw:PputW619_3074, esj:SJ05684_b55300, nfl:COO91_09406, dat:HRM2_16600, salu:DC74_7706, ppu:PP_5317, ppw:PputW619_5036, psv:PVLB_22375, ppuh:B479_15335, tro:trd_A0452, ppw:PputW619_4248, pput:L483_07160, gmr:GmarT_17950, let:O77CONTIG1_00395, stan:STA3757_20890, ppw:PputW619_0156, ppw:PputW619_5024, bmyc:DJ92_1939, sti:Sthe_3023, ppuh:B479_25520, psv:PVLB_23070